Pathway: Fructose and mannose metabolism - Gemella sanguinis
KEGG pathway gsa00051
Organism: Gemella sanguinis (Prokaryotes > Bacteria > Bacilli > Gemella)
Derived from the reference map by orthology, which does not show that the pathway is active here.
Only part of this genome's gene assignments is listed here.
Class: Metabolism > Carbohydrate metabolism

## Reactions
* D-Fructose 6-phosphate <=> D-Mannose 6-phosphate. D-Mannose 6-phosphate <=> D-Fructose 6-phosphate (R00772, EC 5.3.1.8). Catalysed by mannose-6-phosphate isomerase: manA (FOC50_03990).
* D-Fructose 6-phosphate => D-Fructose 1,6-bisphosphate. ATP + D-Fructose 6-phosphate <=> ADP + D-Fructose 1,6-bisphosphate (R00756, EC 2.7.1.11). Catalysed by 6-phosphofructokinase 1: pfkA (FOC50_04905).
* D-Fructose 1,6-bisphosphate => D-Fructose 6-phosphate. D-Fructose 1,6-bisphosphate + H2O <=> D-Fructose 6-phosphate + Orthophosphate (R00762, EC 3.1.3.11). Catalysed by fructose-1,6-bisphosphatase III: FOC50_01305.
* D-Fructose 1,6-bisphosphate <=> D-Glyceraldehyde 3-phosphate. D-Fructose 1,6-bisphosphate <=> Glycerone phosphate + D-Glyceraldehyde 3-phosphate (R01068, EC 4.1.2.13). Catalysed by fructose-bisphosphate aldolase, class II: fba (FOC50_00130).
* D-Glyceraldehyde 3-phosphate <=> Glycerone phosphate (R01015, EC 5.3.1.1). Catalysed by triosephosphate isomerase (TIM): FOC50_02725.
* D-Fructose 1-phosphate <=> Glycerone phosphate + D-Glyceraldehyde (R02568, EC 4.1.2.13). Catalysed by fructose-bisphosphate aldolase, class II: fba.
* D-Fructose 1-phosphate => D-Fructose 1,6-bisphosphate. ATP + D-Fructose 1-phosphate <=> ADP + D-Fructose 1,6-bisphosphate (R13203, EC 2.7.1.56). Catalysed by 1-phosphofructokinase: FOC50_04550.
* D-Mannose => D-Mannose 6-phosphate. Protein N(pi)-phospho-L-histidine + D-Mannose <=> Protein histidine + D-Mannose 6-phosphate (R02630, EC 2.7.1.191). Catalysed by mannose PTS system EIIAB component: manX (FOC50_06190).
* D-Sorbitol => Sorbitol 6-phosphate. Protein N(pi)-phospho-L-histidine + D-Sorbitol <=> Protein histidine + Sorbitol 6-phosphate (R05820, EC 2.7.1.198). Catalysed by glucitol/sorbitol PTS system EIIA component: FOC50_02935; glucitol/sorbitol PTS system EIIB component: FOC50_02940; glucitol/sorbitol PTS system EIIC component: srlA (FOC50_02945).
